Sphingolipid metabolism - Corynebacterium pseudopelargi
KEGG pathway cpso00600
Organism: Corynebacterium pseudopelargi (Prokaryotes > Bacteria > Actinomycetota > Corynebacterium)
Projected from a reference pathway through KEGG orthologs, so not all of it need apply to this organism.
Class: Metabolism > Lipid metabolism

Reactions
  GM4 => Galactosylceramide. Galactosylceramide + N-Acetylneuraminate <=> GM4 + H2O (R04018, EC 3.2.1.18). Catalysed by sialidase-1: nanA (CPPEL_06340).
  GM3 => Lactosylceramide. Lactosylceramide + N-Acetylneuraminate <=> GM3 + H2O (R03491, EC 3.2.1.18). Catalysed by sialidase-1: nanA.
